Glyoxylate and dicarboxylate metabolism - Pseudomonas benzopyrenica
KEGG pathway pben00630
Organism: Pseudomonas benzopyrenica (Prokaryotes > Bacteria > other Gammaproteobacteria > Pseudomonas)
Projected from a reference pathway through KEGG orthologs, so not all of it need apply to this organism.
Only part of this genome's gene assignments is listed here.
Class: Metabolism > Carbohydrate metabolism

## Reactions
2-Phosphoglycolate => Glycolate. 2-Phosphoglycolate + H2O <=> Glycolate + Orthophosphate (R01334, EC 3.1.3.18). Catalysed by phosphoglycolate phosphatase: V6W80_01905, V6W80_23140.
Glycolate + Oxygen <=> Glyoxylate + Hydrogen peroxide (R00475, EC 1.1.3.15). Catalysed by glycolate dehydrogenase FAD-linked subunit: glcD (V6W80_22965); glycolate dehydrogenase FAD-binding subunit: glcE (V6W80_22960); glycolate dehydrogenase iron-sulfur subunit: glcF (V6W80_22955).
Hydrogen peroxide => Oxygen. 2 Hydrogen peroxide <=> Oxygen + 2 H2O (R00009, EC 1.11.1.6). Catalysed by catalase: V6W80_08500, katE (V6W80_22925).
Glyoxylate + L-Glutamate => 2-Oxoglutarate + Glycine. Glycine + 2-Oxoglutarate <=> Glyoxylate + L-Glutamate (R00372, EC 2.6.1.-). Catalysed by 2-aminoadipate transaminase: V6W80_11960.
Glyoxylate => Glycine. L-Alanine + Glyoxylate <=> Pyruvate + Glycine (R00369, EC 2.6.1.-). Catalysed by 2-aminoadipate transaminase: V6W80_11960.
Glycine => L-Serine. 5,10-Methylenetetrahydrofolate + Glycine + H2O <=> Tetrahydrofolate + L-Serine (R00945, EC 2.1.2.1). Catalysed by glycine hydroxymethyltransferase: glyA (V6W80_03560), glyA (V6W80_23285).
Glycine => Ammonia. Glycine + Tetrahydrofolate + NAD+ <=> 5,10-Methylenetetrahydrofolate + Ammonia + CO2 + NADH + H+ (R01221, EC 1.4.1.27). Catalysed by glycine cleavage system P protein (glycine dehydrogenase): gcvP (V6W80_00885); glycine cleavage system T protein (aminomethyltransferase): gcvT (V6W80_00890); glycine cleavage system H protein: gcvH (V6W80_00880), gcvH (V6W80_21955).
Acetyl-CoA + Oxaloacetate <=> Citrate. Citrate + CoA <=> Acetyl-CoA + H2O + Oxaloacetate (R00351, EC 2.3.3.1, 2.3.3.5). Catalysed by citrate synthase: gltA (V6W80_07015); 2-methylcitrate synthase: prpC (V6W80_16640).
Citrate <=> cis-Aconitate. Citrate <=> cis-Aconitate + H2O (R01325, EC 4.2.1.3). Catalysed by aconitate hydratase 2 / 2-methylisocitrate dehydratase: acnB (V6W80_12225); aconitate hydratase A / 2-methylisocitrate dehydratase: acnA (V6W80_09425), acnA (V6W80_09500).
cis-Aconitate <=> Isocitrate. Isocitrate <=> cis-Aconitate + H2O (R01900, EC 4.2.1.3). Catalysed by aconitate hydratase 2 / 2-methylisocitrate dehydratase: acnB; aconitate hydratase A / 2-methylisocitrate dehydratase: acnA.
Formate <=> CO2. Formate + NAD+ <=> H+ + CO2 + NADH (R00519, EC 1.17.1.9). Catalysed by formate dehydrogenase major subunit: fdnG (V6W80_18265); formate dehydrogenase iron-sulfur subunit: fdxH (V6W80_18260).
Glycolaldehyde <=> Glycolate. Glycolaldehyde + NAD+ + H2O <=> Glycolate + NADH + H+ (R01333, EC 1.2.1.21). Catalysed by lactaldehyde dehydrogenase / glycolaldehyde dehydrogenase: aldA (V6W80_12310).
Glycolate => Glyoxylate. Glycolate + Acceptor <=> Glyoxylate + Reduced acceptor (R00476, EC 1.1.99.14). Catalysed by glycolate dehydrogenase FAD-linked subunit: glcD; glycolate dehydrogenase FAD-binding subunit: glcE; glycolate dehydrogenase iron-sulfur subunit: glcF.
L-Glutamate => L-Glutamine. ATP + L-Glutamate + Ammonia <=> ADP + Orthophosphate + L-Glutamine (R00253, EC 6.3.1.2). Catalysed by glutamine synthetase: V6W80_13240.
Acetate => Acetyl-CoA. ATP + Acetate + CoA <=> AMP + Diphosphate + Acetyl-CoA (R00235, EC 6.2.1.1). Catalysed by acetyl-CoA synthetase: acs (V6W80_05745).
N-Formylderivatives => Formate. 10-Formyltetrahydrofolate + H2O <=> Formate + Tetrahydrofolate (R00944, EC 3.5.1.10). Catalysed by formyltetrahydrofolate deformylase: purU (V6W80_18670), purU (V6W80_23260).
